Propanoate metabolism in Mycobacterium sinense JDM601
Subsystem of EMBL GEMs Mycobacterium sinense JDM601, a genome-scale metabolic model of Mycobacterium sinense JDM601. It holds 3 reactions and 10 genes.
The model file names no subsystems; reactions are grouped by the subsystem or pathway that their identifiers have in BiGG, VMH, KEGG or MetaCyc, so a group may be only a fragment of its pathway.

- ATP + CoA + Propionate (n-C3:0) => AMP + Propanoyl-CoA + Diphosphate in the cytosol. Acetyl-CoA synthase (propionate) (EC 6.2.1.17), encoded by WP_013830866.1.
- ATP + Bicarbonate + Propanoyl-CoA => ADP + H+ + (S)-Methylmalonyl-CoA + Phosphate in the cytosol. Propionyl-CoA carboxylase (EC 6.4.1.3), encoded by WP_013827649.1 or (WP_013827869.1 and WP_013827870.1) or (WP_013827869.1 and WP_013828339.1) or (WP_013827870.1 and WP_013829974.1) or (WP_013828340.1 and WP_013828584.1) or (WP_013831037.1 and WP_041320057.1).
- CoA + NAD+ + (S)-Methylmalonate semialdehyde => CO2 + NADH + Propanoyl-CoA in the cytosol. (S)-Methylmalonate semialdehyde:NAD+ oxidoreductase (CoA-propanoylating) (EC 1.2.1.27), no gene assigned.